Organism: Homo sapiens
Evidence: text mining, prediction, high-throughput screens or automatic expansion of pathway diagrams; not curated as such by hand

Text-mined or predicted regulation:
1. HAND2 (Heart- and neural crest derivatives-expressed protein 2) represses transcription of [this gene product] [GEREDB; PMID 19254708]
2. SATB2 (DNA-binding protein SATB2) induces transcription of [this gene product] [GEREDB; PMID 21123581]
3. STAT3 (Signal transducer and activator of transcription 3) induces transcription of [this gene product] [GEREDB; PMID 17928813]
4. Transcription factors without a cited paper, each regulates transcription of [this gene product]: EGR1 [PAZAR, DoRothEA confidence D]; MBD2 [ReMap, DoRothEA confidence D]; REST, SUZ12 [ENCODE-proximal]

Target: SLC18A3
Identifier: Q16572
Protein name: Vesicular acetylcholine transporter